# Multi-process regulation > phosphatidylinositol and inositol phosphate system > degradation > phosphatidylinositol phospholipase C (PI-PLC)

Organism: Triticum dicoccoides
Source: MapMan bin assignment (PLAZA 5.0)

Genes assigned to this bin (4):
LOC119362195, TRIDC1AG009650, TRIDC4AG015060, TRIDC4BG035150

Identifier: 27.5.2.8
Parent bin: Multi-process regulation > phosphatidylinositol and inositol phosphate system > degradation
